L-glutamate biosynthesis via GLT pathway in Coniella lustricola

Class: Amino-acid biosynthesis. Proteins placed by automatic annotation (unreviewed entries).

Sub-pathway: L-glutamate from 2-oxoglutarate and L-glutamine (NAD(+) route)
Step 1 of 1: glutamate synthase (NADH) (EC 1.4.1.14). Genes: BD289DRAFT_483994 (A0A2T3A3L8)
  2 L-glutamate + NAD(+) = L-glutamine + 2-oxoglutarate + NADH + H(+) [RHEA:13753]
